Organism: Streptomyces calvus. Proteins placed by automatic annotation (unreviewed entries).

Member: trehalose-phosphatase (EC 3.1.3.12). Genes: otsB (CD934_13345, A0A514JSB7)
  alpha,alpha-trehalose 6-phosphate + H2O = alpha,alpha-trehalose + phosphate [RHEA:23420]
Other members. Genes: treZ (CD934_06090, A0A514JLT3)

Pathway: trehalose biosynthesis (glycan biosynthesis) in Streptomyces calvus.
